DNA damage response > base excision repair (BER) > formamidopyrimidine-DNA glycosylase (FPG1)
Daucus carota, MapMan bin assignment (PLAZA 5.0)

Identifier: 14.5.1
Parent bin: DNA damage response > base excision repair (BER)

Genes assigned to this bin (1):
- DCAR_025523
